STK17B: predicted functional interactions
Reactome functional interaction network. Organism: Homo sapiens.

STK17B has a predicted functional interaction (classifier score) with CAMK1D (0.92).